Citrate cycle (TCA cycle) in Bacillus massiliglaciei
Subsystem of 1816693.3 (emmamglass/ProbioticsAndWomensHealth), a genome-scale metabolic model of Bacillus massiliglaciei. It holds 12 reactions and 20 genes.
The model file names no subsystems; reactions are grouped by the subsystem or pathway that their identifiers have in BiGG, VMH, KEGG or MetaCyc, so a group may be only a fragment of its pathway.
The model names genes by KEGG entries, such as bmur:ABE28_007890. These are probably homologs, not this organism's own genes.

reaction | equation | compartment | EC | gene rule | PMID
rxn28991_c: Succinate Thiokinase | ATP + CoA + Succinate ⇌ ADP + Succinyl-CoA + Phosphate | cytosol | 6.2.1.5 | bmur:ABE28_007890 or bmur:ABE28_007885 | -
rxn31235_c: 2-oxoacid dehydrogenase family protein | Succinyl-CoA + Dihydrolipoamide-E ⇌ S-Succinyldihydrolipoamide-E + CoA | cytosol | 2.3.1.61 | pasa:BAOM_3188 | -
rxn31243_c: 2-oxoglutarate dehydrogenase E1 component, putative / oxoglutarate decarboxylase, putative / alpha-ketoglutaric dehydrogenase, putative | 3-Carboxy-1-hydroxypropyl-ThPP + Enzyme N6-(lipoyl)lysine ⇌ S-Succinyldihydrolipoamide-E + TPP | cytosol | 1.2.4.2 | pbut:DTO10_01180 | -
rxn31217_c: 2-Oxoglutarate Dehydrogenase E1 Component, Putative / Oxoglutarate Decarboxylase, Putative / Alpha-Ketoglutaric Dehydrogenase, Putative | 2-Oxoglutarate + TPP + H+ → 3-Carboxy-1-hydroxypropyl-ThPP + CO2 | cytosol | 1.2.4.2 | pbut:DTO10_01180 | -
rxn33856_c: Fumarate Hydratase | L-Malate ⇌ Fumarate + H2O | cytosol | 4.2.1.2 | pbut:DTO10_14665 or pbut:DTO10_17960 | -
rxn30643_c: Complex_II | Succinate + Q ⇌ QH2 + Fumarate | cytosol | 1.3.5.1 | bsj:UP17_17865 or gap:GAPWK_1458 or srp:SSUST1_2045 or bmur:ABE28_016660 or bcr:BCAH187_A0764 or ecly:LI62_15555 or caba:SBC2_75270 or bmur:ABE28_016665 or ctc:CTC_01522 | -
rxn28116_c: Pyruvic Carboxylase | ATP + Pyruvate + H2CO3 → ADP + Phosphate + Oxaloacetate + H+ | cytosol | 6.4.1.1 | bsj:UP17_07105 | -
rxn34204_c: Citrate Synthase | H2O + Acetyl-CoA + Oxaloacetate → Citrate + CoA + H+ | cytosol | 2.3.3.1, 2.3.3.16, 2.3.3.3 | bmur:ABE28_016960 or btm:MC28_1557 | -
rxn33231_c: Aconitate Hydratase | Citrate ⇌ H2O + cis-Aconitate | cytosol | 4.2.1.3, 4.2.1.4 | bsj:UP17_10630 | -
rxn34304_c: Aconitate Hydratase, Cytoplasmic, Putative / Citrate Hydro-Lyase/Aconitase, Putative | cis-Aconitate + H2O ⇌ Isocitrate | cytosol | 4.2.1.3 | bsj:UP17_10630 | -
rxn32171_c: Isocitrate:Nadp+ Oxidoreductase | Isocitrate + NADP ⇌ NADPH + H+ + Oxalosuccinate | cytosol | 1.1.1.42 | pasa:BAOM_4076 | -
rxn25051_c: IDH (ambiguous) | Oxalosuccinate + H+ → CO2 + 2-Oxoglutarate | cytosol | 1.1.1.42, 4.1.1.- | pasa:BAOM_4076 | -

Genes: bmur:ABE28_007890, bmur:ABE28_007885, pbut:DTO10_14665, pbut:DTO10_17960, bmur:ABE28_016960, btm:MC28_1557, pasa:BAOM_4076, bsj:UP17_17865, gap:GAPWK_1458, srp:SSUST1_2045, bmur:ABE28_016660, bcr:BCAH187_A0764, ecly:LI62_15555, caba:SBC2_75270, bmur:ABE28_016665, ctc:CTC_01522, bsj:UP17_10630, bsj:UP17_07105, pbut:DTO10_01180, pasa:BAOM_3188